Metabolic network rhea_YEAST of Saccharomyces cerevisiae (strain ATCC 204508 / S288c) (Baker's yeast): one group of reactions.

- NADPH:quinone reductase: NADP(+) + 2 a 1,4-benzosemiquinone <=> NADPH + 2 a quinone [generic compartment 1]. Genes: ZTA1
- NADPH--hemoprotein reductase: 2 oxidized [cytochrome P450] + NADPH <=> 2 reduced [cytochrome P450] + NADP(+) [generic compartment 1]. Genes: NCP1
- NADH:ubiquinone reductase (non-electrogenic): NADH + a quinone <=> NAD(+) + a quinol [generic compartment 1]. Genes: NDE1 or NDE2 or NDI1
- cytochrome-b5 reductase: 2 Fe(II)-[cytochrome b5] + NAD(+) <=> 2 Fe(III)-[cytochrome b5] + NADH [generic compartment 1]. Genes: MCR1 or CBR1 or PGA3
- NADPH dehydrogenase: AH2 + NADP(+) <=> NADPH + A [generic compartment 1]. Genes: OYE2 or OYE3

Group: Oxidoreductases: acting on NADH or NADPH (EC 1.6)
